Pyrimidine metabolism - Lacibacter sediminis
KEGG pathway lacs00240
Organism: Lacibacter sediminis (Prokaryotes > Bacteria > Bacteroidota > Lacibacter)
Derived from the reference map by orthology, which does not show that the pathway is active here.
Class: Metabolism > Nucleotide metabolism

Pyrimidine ribonucleotide biosynthesis, UMP => UDP/UTP,CDP/CTP (module M00052, complete in this genome):
(1) UMP <=> UDP. ATP + UMP <=> ADP + UDP (R00158, EC 2.7.4.22). Catalysed by uridylate kinase: H4075_02245.
(2) UDP <=> UTP. ATP + UDP <=> ADP + UTP (R00156, EC 2.7.4.6). Catalysed by nucleoside-diphosphate kinase: H4075_09375.
(3) UTP => CTP. ATP + UTP + Ammonia <=> ADP + Orthophosphate + CTP (R00571, EC 6.3.4.2). Catalysed by CTP synthase: H4075_14440. Alternatively: ATP + UTP + L-Glutamine + H2O <=> ADP + Orthophosphate + CTP + L-Glutamate (R00573, EC 6.3.4.2). Catalysed by CTP synthase: H4075_14440.
(4) CTP <=> CDP. ATP + CDP <=> ADP + CTP (R00570, EC 2.7.4.6). Catalysed by nucleoside-diphosphate kinase: H4075_09375.

Deoxyribonucleotide biosynthesis, ADP/GDP/CDP/UDP => dATP/dGTP/dCTP/dUTP (module M00053, complete in this genome):
(1) ADP => dADP. dADP + Thioredoxin disulfide + H2O <=> Thioredoxin + ADP (R02017, EC 1.17.4.1). Catalysed by ribonucleoside-diphosphate reductase alpha chain: H4075_13320, H4075_18540; ribonucleoside-diphosphate reductase beta chain: H4075_13315.
(2) dADP => dATP. ATP + dADP <=> ADP + dATP (R01137, EC 2.7.4.6). Catalysed by nucleoside-diphosphate kinase: H4075_09375.
(3) New starting compound: GDP => dGDP. dGDP + Thioredoxin disulfide + H2O <=> GDP + Thioredoxin (R02019, EC 1.17.4.1). Catalysed by ribonucleoside-diphosphate reductase alpha chain: H4075_13320, H4075_18540; ribonucleoside-diphosphate reductase beta chain: H4075_13315.
(4) dGDP => dGTP. ATP + dGDP <=> ADP + dGTP (R01857, EC 2.7.4.6). Catalysed by nucleoside-diphosphate kinase: H4075_09375.
(5) New starting compound: CDP => dCDP. dCDP + Thioredoxin disulfide + H2O <=> Thioredoxin + CDP (R02024, EC 1.17.4.1). Catalysed by ribonucleoside-diphosphate reductase alpha chain: H4075_13320, H4075_18540; ribonucleoside-diphosphate reductase beta chain: H4075_13315.
(6) dCDP <=> dCTP. ATP + dCDP <=> ADP + dCTP (R02326, EC 2.7.4.6). Catalysed by nucleoside-diphosphate kinase: H4075_09375.
(7) New starting compound: UDP => dUDP. dUDP + Thioredoxin disulfide + H2O <=> Thioredoxin + UDP (R02018, EC 1.17.4.1). Catalysed by ribonucleoside-diphosphate reductase alpha chain: H4075_13320, H4075_18540; ribonucleoside-diphosphate reductase beta chain: H4075_13315.
(8) dUDP <=> dUTP. ATP + dUDP <=> ADP + dUTP (R02331, EC 2.7.4.6). Catalysed by nucleoside-diphosphate kinase: H4075_09375.

De novo pyrimidine biosynthesis, glutamine (+ PRPP) => UMP (module M00051, partly present):
(1) L-Glutamine => Carbamoyl phosphate. 2 ATP + L-Glutamine + HCO3- + H2O <=> 2 ADP + Orthophosphate + L-Glutamate + Carbamoyl phosphate (R00575, EC 6.3.5.5). Catalysed by carbamoyl-phosphate synthase large subunit: carB (H4075_17505), H4075_17545; carbamoyl-phosphate synthase small subunit: carA (H4075_04630).
(2) Carbamoyl phosphate => N-Carbamoyl-L-aspartate. Carbamoyl phosphate + L-Aspartate <=> Orthophosphate + N-Carbamoyl-L-aspartate (R01397, EC 2.1.3.2). Catalysed by aspartate carbamoyltransferase catalytic subunit: H4075_14065.
(3) N-Carbamoyl-L-aspartate <=> (S)-Dihydroorotate. (S)-Dihydroorotate + H2O <=> N-Carbamoyl-L-aspartate (R01993, EC 3.5.2.3). Catalysed by dihydroorotase: H4075_11600, H4075_17405.
(4) (S)-Dihydroorotate <=> Orotate. (S)-Dihydroorotate + Quinone <=> Orotate + Hydroquinone (R01868, EC 1.3.5.2). Catalysed by dihydroorotate dehydrogenase: H4075_18320.
(5) Orotate + 5-Phospho-alpha-D-ribose 1-diphosphate <=> Orotidine 5'-phosphate. Orotidine 5'-phosphate + Diphosphate <=> Orotate + 5-Phospho-alpha-D-ribose 1-diphosphate (R01870, EC 2.4.2.10). Catalysed by orotate phosphoribosyltransferase: H4075_13510.
(6) Orotidine 5'-phosphate => UMP. Orotidine 5'-phosphate <=> UMP + CO2 (R00965, EC 4.1.1.23). Catalysed by orotidine-5'-phosphate decarboxylase: pyrF (H4075_08180).

Pyrimidine deoxyribonucleotide biosynthesis, UDP => dTTP (module M00938, partly present):
(1) UDP => dUDP. Reaction R02018 (H4075_13320, H4075_18540, H4075_13315), as in step 7 of module M00053.
(2) dUDP <=> dUTP. Reaction R02331 (H4075_09375), as in step 8 of module M00053.
(3) dUTP => dUMP. dUTP + H2O <=> dUMP + Diphosphate (R02100, EC 3.6.1.23). Catalysed by dUTP diphosphatase: dut (H4075_02865).
(4) dUMP => dTMP. dUMP + 5,10-Methylenetetrahydrofolate <=> Dihydrofolate + dTMP (R02101, EC 2.1.1.45). Catalysed by thymidylate synthase: H4075_07445.
(5) dTMP => dTDP. Reaction R02094. No gene is listed for this step.
(6) dTDP <=> dTTP. ATP + dTDP <=> ADP + dTTP (R02093, EC 2.7.4.6). Catalysed by nucleoside-diphosphate kinase: H4075_09375.

Further reactions:
* 3-Ureidopropionate => beta-Alanine. 3-Ureidopropionate + H2O <=> beta-Alanine + CO2 + Ammonia (R00905, EC 3.5.1.6). Catalysed by beta-ureidopropionase / N-carbamoyl-L-amino-acid hydrolase: H4075_21200.
* (R)-3-Ureidoisobutyrate => (R)-3-Amino-2-methylpropanoate. (R)-3-Ureidoisobutyrate + H2O <=> (R)-3-Amino-2-methylpropanoate + CO2 + Ammonia (R04666, EC 3.5.1.6). Catalysed by beta-ureidopropionase / N-carbamoyl-L-amino-acid hydrolase: H4075_21200.
* 3-Oxopropanoate => 3-Hydroxypropanoate. 3-Hydroxypropanoate + NADP+ <=> 3-Oxopropanoate + NADPH + H+ (R09289, EC 1.1.1.-). Catalysed by 3-hydroxy acid dehydrogenase / malonic semialdehyde reductase: H4075_06090.
* Uracil => UMP. UMP + Diphosphate <=> Uracil + 5-Phospho-alpha-D-ribose 1-diphosphate (R00966, EC 2.4.2.9). Catalysed by uracil phosphoribosyltransferase: upp (H4075_02900); pyrimidine operon attenuation protein / uracil phosphoribosyltransferase: pyrR (H4075_14075), H4075_16075.
* UMP => Uridine. UMP + H2O <=> Uridine + Orthophosphate (R00963, EC 3.1.3.5). Catalysed by 5'-nucleotidase: H4075_05470; 5'/3'-nucleotidase: surE (H4075_14940).
* Uridine <=> Uracil. Uridine + Orthophosphate <=> Uracil + alpha-D-Ribose 1-phosphate (R01876, EC 2.4.2.3). Catalysed by uridine phosphorylase: H4075_08955.
* dUMP => Deoxyuridine. dUMP + H2O <=> Deoxyuridine + Orthophosphate (R02102, EC 3.1.3.5). Catalysed by 5'-nucleotidase: H4075_05470; 5'/3'-nucleotidase: surE.
* Deoxyuridine => dUMP. ATP + Deoxyuridine <=> ADP + dUMP (R02099, EC 2.7.1.21). Catalysed by thymidine kinase: H4075_06265.
* Deoxyuridine <=> Uracil. Deoxyuridine + Orthophosphate <=> Uracil + 2-Deoxy-D-ribose 1-phosphate (R02484, EC 2.4.2.3). Catalysed by uridine phosphorylase: H4075_08955.
* dTMP => Thymidine. dTMP + H2O <=> Thymidine + Orthophosphate (R01569, EC 3.1.3.5). Catalysed by 5'-nucleotidase: H4075_05470; 5'/3'-nucleotidase: surE.
* Thymidine => dTMP. ATP + Thymidine <=> ADP + dTMP (R01567, EC 2.7.1.21). Catalysed by thymidine kinase: H4075_06265.
* dTTP => dTMP. dTTP + H2O <=> dTMP + Diphosphate (R11323, EC 3.6.1.-). Catalysed by nucleoside triphosphate pyrophosphatase: maf (H4075_13130).
* UTP => UMP. UTP + H2O <=> UMP + Diphosphate (R00662, EC 3.6.1.-). Catalysed by nucleoside triphosphate pyrophosphatase: maf.
* CTP => CMP. CTP + H2O <=> CMP + Diphosphate (R00515, EC 3.6.1.-). Catalysed by nucleoside triphosphate pyrophosphatase: maf.
* CMP => Cytidine. CMP + H2O <=> Cytidine + Orthophosphate (R00511, EC 3.1.3.5). Catalysed by 5'-nucleotidase: H4075_05470; 5'/3'-nucleotidase: surE.
* CMP <=> CDP. ATP + CMP <=> ADP + CDP (R00512, EC 2.7.4.25). Catalysed by CMP/dCMP kinase: H4075_06210.
* dCMP => dUMP. dCMP + H2O <=> dUMP + Ammonia (R01663, EC 3.5.4.12). Catalysed by dCMP deaminase: H4075_09615.
* dCMP => Deoxycytidine. dCMP + H2O <=> Deoxycytidine + Orthophosphate (R01664, EC 3.1.3.5). Catalysed by 5'-nucleotidase: H4075_05470; 5'/3'-nucleotidase: surE.
* Deoxycytidine => dCMP. ATP + Deoxycytidine <=> ADP + dCMP (R01666, EC 2.7.1.74). Catalysed by deoxyadenosine/deoxycytidine kinase: H4075_16360.
* dCMP <=> dCDP. ATP + dCMP <=> ADP + dCDP (R01665, EC 2.7.4.25). Catalysed by CMP/dCMP kinase: H4075_06210.
* 2'-Deoxy-5-hydroxymethylcytidine-5'-diphosphate => 2'-Deoxy-5-hydroxymethylcytidine-5'-triphosphate. 2'-Deoxy-5-hydroxymethylcytidine-5'-diphosphate + ATP <=> 2'-Deoxy-5-hydroxymethylcytidine-5'-triphosphate + ADP (R00139, EC 2.7.4.6). Catalysed by nucleoside-diphosphate kinase: H4075_09375.
* Deoxycytidine => Deoxyuridine. Deoxycytidine + H2O <=> Deoxyuridine + Ammonia (R02485, EC 3.5.4.5). Catalysed by cytidine deaminase: H4075_10995.
* dCTP => dUTP. dCTP + H2O <=> dUTP + Ammonia (R02325, EC 3.5.4.13). Catalysed by dCTP deaminase: H4075_04830.
* Cytidine => Uridine. Cytidine + H2O <=> Uridine + Ammonia (R01878, EC 3.5.4.5). Catalysed by cytidine deaminase: H4075_10995.
* 3'-UMP => Uridine. 3'-UMP + H2O <=> Uridine + Orthophosphate (R01877, EC 3.1.3.6). Catalysed by 5'/3'-nucleotidase: surE.
* 3'-CMP => Cytidine. 3'-CMP + H2O <=> Cytidine + Orthophosphate (R02370, EC 3.1.3.6). Catalysed by 5'/3'-nucleotidase: surE.

Modules complete in this genome:
* Pyrimidine ribonucleotide biosynthesis, UMP => UDP/UTP,CDP/CTP (M00052)
* Deoxyribonucleotide biosynthesis, ADP/GDP/CDP/UDP => dATP/dGTP/dCTP/dUTP (M00053)
